CRISPR-Cas system in Sulfitobacter indolifex DSM 14862

Genome GCF_022788655.1 (Alphaproteobacteria); 1 of 46 orthologous groups present.

- Csa3, CRISPR-associated protein Csa3, CARF domain (COG3415): DSM14862_RS17720 (WP_007121185.1, 448 aa), DSM14862_RS19895 (WP_243254670.1, 360 aa)
Not found in this genome: Cas3 (COG1203), Csm5 (COG1332), Cmr4 (COG1336), Csm3 (COG1337), Cas2 (COG1343), Cas10 (COG1353), Cmr1 (COG1367), Csm2 (COG1421), Cas4 (COG1468), Csx1 (COG1517), Cas1 (COG1518), Csm4 (COG1567), Cas6 (COG1583), Cmr6 (COG1604), Cas5 (COG1688), Cmr3 (COG1769), Cas7 (COG1857), Cas3 (COG2254), Cmr5 (COG3337), Cas9 (COG3513), Cas7 (COG3649), Csm6 (COG4006), Cas4 (COG4343), Cas6a (COG5551), Cas10d (COG5930), Cas12a (COG5931), Cas3f (COG5932), Cas5f (COG5933), Cas6e (COG5934), Cas6f (COG5935), Cas7f (COG5936), Cas8a4 (COG5937), Cas8b1 (COG5938), Cas8b2 (COG5939), Cas8b3 (COG5940), Cas8c (COG5941), Cas8e (COG5942), Cas8f (COG5943), Cas8g1 (COG5944), Csb1gr7 (COG5945), Csb5gr5 (COG5946), Csc1gr5 (COG5947), Csc2gr7 (COG5948), Cse2gr11 (COG5949), Csx10gr5 (COG5950)
